tRNA-uridine 2-thiolation and selenation (bacteria) in Chlorella ohadii
Subsystem of Chlorella Ohadii GEM (fayazsoleymani/c_ohadii_GEM), a genome-scale metabolic model of Chlorella ohadii. It holds 3 reactions and 5 genes.
The model file names no subsystems; reactions are grouped by the subsystem or pathway that their identifiers have in BiGG, VMH, KEGG or MetaCyc, so a group may be only a fragment of its pathway.

reaction | equation | compartment | EC | gene rule | PMID
PLP-dependent decarboxylase;phenylacetaldehyde synthase | oxygen [cytoplasm] + H2O [cytoplasm] + H+ [cytoplasm] + L-phenylalanine [cytoplasm] + 7.19448e-05 prot_KAI7845312.1 [0] → ammonium [cytoplasm] + CO2 [cytoplasm] + hydrogen peroxide [cytoplasm] + phenylacetaldehyde [cytoplasm] | several | 4.1.1.109 | KAI7846406.1 | -
aldehyde:NAD+ oxidoreductase;aldehyde dehydrogenase;4-trimethylaminobutyraldehyde dehydrogenase_mitochondrion | H2O [mitochondrion] + NAD+ [mitochondrion] + Aldehydes [mitochondrion] → pmet_ALDHDEHYDROG-RXN [0] | several | 1.2.1.3 | KAI7843054.1 or KAI7845087.1 | -
(R)-3-hydroxydodecanoyl-[acp] reductase;(R)-3-hydroxydodecanoyl-[acyl-carrier-protein]:NADP+ oxidoreductase;3-oxododecanoyl-[acyl-carrier protein] reductase_chloroplast | H+ + NADPH + 3-oxo-dodecanoyl-ACPs → NADP+ + R-3-hydroxydodecanoyl-ACPs | chloroplast | 1.1.1.100 | KAI7836863.1 or KAI7842249.1 | -

Genes: KAI7846406.1, KAI7843054.1, KAI7845087.1, KAI7836863.1, KAI7842249.1